Organism: Pan paniscus
Source: Rat Genome Database Pathway Ontology annotations
Evidence codes: ISO sequence orthology

Genes annotated directly: ISO from SMPDB (30):
ADRA1A ATP1A1 ATP1A2 ATP1A3 ATP1A4 ATP1B1 ATP1B2 ATP1B3 ATP1B4 CACNA1A CACNA2D2 CACNB1 CHRNA4 CHRNB2 DRD1 FXYD2 GRIN1 GRIN2A GRIN3A HTR1A KCND2 KCNIP2 OPRM1 PCSK2 POMC
SCN10A SCN1B SLC6A2 SLC6A3 SLC6A4

Pathway: pentazocine pharmacodynamics pathway
The pathway of pentazocine-target interaction and of the biochemical or physiological responses to drug. Pentazocine is an opioid analgesic used to treat moderate to more severe pain. Genetic variations can cause differences in the response of the organism to the drug.
Identifier: PW:0001887
Parent terms: is a pentazocine drug pathway
